N-acetylneuraminate degradation in Mionectes macconnelli

Class: Amino-sugar metabolism. Proteins placed by automatic annotation (unreviewed entries).

Sub-pathway: D-fructose 6-phosphate from N-acetylneuraminate
Step 4 of 5: N-acetylglucosamine-6-phosphate deacetylase (EC 3.5.1.25). Genes: Amdhd2 (MIOMAC_R04548, A0A7K5JXN9)
  N-acetyl-D-glucosamine 6-phosphate + H2O = D-glucosamine 6-phosphate + acetate [RHEA:22936]
